Organism: Pseudonocardia asaccharolytica DSM 44247 = NBRC 16224. Proteins placed by automatic annotation (unreviewed entries).

Member: purine-nucleoside phosphorylase (EC 2.4.2.1). Genes: punA (PA7_00050, A0A511CZY5)
  a purine 2'-deoxy-D-ribonucleoside + phosphate = a purine nucleobase + 2-deoxy-alpha-D-ribose 1-phosphate [RHEA:36431]

Pathway: purine nucleoside salvage (purine metabolism) in Pseudonocardia asaccharolytica DSM 44247 = NBRC 16224.
